Pathway: Taurine and hypotaurine metabolism - Pseudodesulfovibrio methanolicus
KEGG pathway pmen00430
Organism: Pseudodesulfovibrio methanolicus (Prokaryotes > Bacteria > Thermodesulfobacteriota > Pseudodesulfovibrio)
Derived from the reference map by orthology, which does not show that the pathway is active here.
Only part of this genome's gene assignments is listed here.
Class: Metabolism > Metabolism of other amino acids

Reactions
- Acetyl-CoA <=> Acetyl phosphate. Acetyl-CoA + Orthophosphate <=> CoA + Acetyl phosphate (R00230, EC 2.3.1.8). Catalysed by phosphate acetyltransferase: pta (V8V93_05930), pta (V8V93_15095).
- 2-Hydroxyethanesulfonate => Acetaldehyde. 2-Hydroxyethanesulfonate <=> Acetaldehyde + Sulfite (R12763, EC 4.4.1.38). Catalysed by isethionate sulfite-lyase: V8V93_03760; isethionate sulfite-lyase activating enzyme: V8V93_03755.
- L-Alanine <=> Pyruvate. L-Alanine + NAD+ + H2O <=> Pyruvate + Ammonia + NADH + H+ (R00396, EC 1.4.1.1). Catalysed by alanine dehydrogenase: ald (V8V93_00825).

Modules complete in this genome
- Phosphate acetyltransferase-acetate kinase pathway, acetyl-CoA => acetate (M00579)
